CTP biosynthesis via salvage pathway in Halorubrum saccharovorum

Class: Pyrimidine metabolism. Proteins placed by automatic annotation (unreviewed entries).

Sub-pathway: CTP from cytidine
Step 1 of 3: uridine/cytidine kinase (EC 2.7.1.48). Genes: udk (FK85_24335, A0A0F8D6M7)
  uridine + ATP = UMP + ADP + H(+) [RHEA:16825]
  cytidine + ATP = CMP + ADP + H(+) [RHEA:24674]
